One subsystem of EMBL GEMs Bifidobacterium psychraerophilum LMG 21775, a genome-scale metabolic model of Bifidobacterium psychraerophilum LMG 21775: 5 reactions and 2 genes.
The model file names no subsystems; reactions are grouped by the subsystem or pathway that their identifiers have in BiGG, VMH, KEGG or MetaCyc, so a group may be only a fragment of its pathway.

reaction | equation | compartment | EC | gene rule | PMID
DCPDPS | Farnesyl diphosphate + 7 Isopentenyl diphosphate -> 7 Diphosphate + (E,E,E,E,E,E,E,Z,Z) Decaprenyl diphosphate | cytosol | - | - | -
UDPDPS2 | Isopentenyl diphosphate + (E,E,E,E,E,E,E,Z,Z) Decaprenyl diphosphate -> Diphosphate + Undecaprenyl diphosphate | cytosol | - | WP_033497375.1 | -
Decaprenyl synthase | Farnesyl diphosphate + 7 Isopentenyl diphosphate -> 7 Diphosphate + All trans Decaprenyl diphosphate | cytosol | 2.5.1.91 | - | -
Undecaprenyl-diphosphate synthase | Isopentenyl diphosphate + All trans Decaprenyl diphosphate -> Diphosphate + Undecaprenyl diphosphate | cytosol | - | WP_033497375.1 | -
2C-methyl-D-erythritol 2,4 cyclodiphosphate dehydratase | 2-C-methyl-D-erythritol 2,4-cyclodiphosphate + H+ -> 1-hydroxy-2-methyl-2-(E)-butenyl 4-diphosphate + H2O | cytosol | - | WP_081884399.1 | -

Subsystem: Polyprenyl Metabolism